Hydrogen sulfide biosynthesis in Kutzneria kofuensis

Class: Sulfur metabolism. Proteins placed by automatic annotation (unreviewed entries).

Sub-pathway: sulfite from sulfate
Step 1 of 3: sulfate adenylyltransferase (EC 2.7.7.4); adenylyl-sulfate kinase (EC 2.7.1.25). Genes: cysC (BJ998_007716, A0A7W9KPT7)
  sulfate + ATP + H(+) = adenosine 5'-phosphosulfate + diphosphate [RHEA:18133]
  adenosine 5'-phosphosulfate + ATP = 3'-phosphoadenylyl sulfate + ADP + H(+) [RHEA:24152]
